IMP biosynthesis via de novo pathway in Salegentibacter mishustinae

Class: Purine metabolism. Proteins placed by automatic annotation (unreviewed entries).

Sub-pathway: IMP from 5-formamido-1-(5-phospho-D-ribosyl)imidazole-4-carboxamide
Step 1 of 1: IMP cyclohydrolase (EC 3.5.4.10); phosphoribosylaminoimidazolecarboxamide formyltransferase (EC 2.1.2.3). Genes: purH (APR42_09730, A0A0Q9Z529)
  IMP + H2O = 5-formamido-1-(5-phospho-D-ribosyl)imidazole-4-carboxamide [RHEA:18445]
  (6R)-10-formyltetrahydrofolate + 5-amino-1-(5-phospho-beta-D-ribosyl)imidazole-4-carboxamide = 5-formamido-1-(5-phospho-D-ribosyl)imidazole-4-carboxamide + (6S)-5,6,7,8-tetrahydrofolate [RHEA:22192]

Sub-pathway: N(1)-(5-phospho-D-ribosyl)glycinamide from 5-phospho-alpha-D-ribose 1-diphosphate
Step 2 of 2: phosphoribosylamine--glycine ligase (EC 6.3.4.13). Genes: purD (APR42_14185, A0A0Q9ZA87)
  5-phospho-beta-D-ribosylamine + glycine + ATP = N(1)-(5-phospho-beta-D-ribosyl)glycinamide + ADP + phosphate + H(+) [RHEA:17453]

Sub-pathway: N(2)-formyl-N(1)-(5-phospho-D-ribosyl)glycinamide from N(1)-(5-phospho-D-ribosyl)glycinamide (10-formyl THF route)
Step 1 of 1: phosphoribosylglycinamide formyltransferase 1 (EC 2.1.2.2). Genes: purN (APR42_14365, A0A0Q9ZKX4)
  N(1)-(5-phospho-beta-D-ribosyl)glycinamide + (6R)-10-formyltetrahydrofolate = N(2)-formyl-N(1)-(5-phospho-beta-D-ribosyl)glycinamide + (6S)-5,6,7,8-tetrahydrofolate + H(+) [RHEA:15053]

Sub-pathway: 5-amino-1-(5-phospho-D-ribosyl)imidazole from N(2)-formyl-N(1)-(5-phospho-D-ribosyl)glycinamide
Step 1 of 2: phosphoribosylformylglycinamidine synthase (EC 6.3.5.3). Genes: purL (APR42_13255, A0A0Q9ZMS5)
  N(2)-formyl-N(1)-(5-phospho-beta-D-ribosyl)glycinamide + L-glutamine + ATP + H2O = 2-formamido-N(1)-(5-O-phospho-beta-D-ribosyl)acetamidine + L-glutamate + ADP + phosphate + H(+) [RHEA:17129]
Step 2 of 2: phosphoribosylformylglycinamidine cyclo-ligase (EC 6.3.3.1). Genes: APR42_01085 (A0A0Q9ZDZ4)
  2-formamido-N(1)-(5-O-phospho-beta-D-ribosyl)acetamidine + ATP = 5-amino-1-(5-phospho-beta-D-ribosyl)imidazole + ADP + phosphate + H(+) [RHEA:23032]

Sub-pathway: 5-amino-1-(5-phospho-D-ribosyl)imidazole-4-carboxylate from 5-amino-1-(5-phospho-D-ribosyl)imidazole (N5-CAIR route)
Step 1 of 2: 5-(carboxyamino)imidazole ribonucleotide synthase (EC 6.3.4.18). Genes: purK (APR42_07445, A0A0Q9ZJR5)
  5-amino-1-(5-phospho-beta-D-ribosyl)imidazole + hydrogencarbonate + ATP = 5-carboxyamino-1-(5-phospho-D-ribosyl)imidazole + ADP + phosphate + 2 H(+) [RHEA:19317]
Step 2 of 2: 5-(carboxyamino)imidazole ribonucleotide mutase (EC 5.4.99.18). Genes: purE (APR42_07450, A0A0Q9Z970)
  5-carboxyamino-1-(5-phospho-D-ribosyl)imidazole + H(+) = 5-amino-1-(5-phospho-D-ribosyl)imidazole-4-carboxylate [RHEA:13193]

Sub-pathway: 5-amino-1-(5-phospho-D-ribosyl)imidazole-4-carboxamide from 5-amino-1-(5-phospho-D-ribosyl)imidazole-4-carboxylate
Step 1 of 2: phosphoribosylaminoimidazolesuccinocarboxamide synthase (EC 6.3.2.6). Genes: purC (APR42_03445, A0A0Q9ZFU4)
  5-amino-1-(5-phospho-D-ribosyl)imidazole-4-carboxylate + L-aspartate + ATP = (2S)-2-[5-amino-1-(5-phospho-beta-D-ribosyl)imidazole-4-carboxamido]succinate + ADP + phosphate + 2 H(+) [RHEA:22628]
Step 2 of 2: adenylosuccinate lyase (EC 4.3.2.2). Genes: APR42_15145 (A0A0Q9Z9V0)
  (2S)-2-[5-amino-1-(5-phospho-beta-D-ribosyl)imidazole-4-carboxamido]succinate = 5-amino-1-(5-phospho-beta-D-ribosyl)imidazole-4-carboxamide + fumarate [RHEA:23920]
  N(6)-(1,2-dicarboxyethyl)-AMP = fumarate + AMP [RHEA:16853]

Sub-pathway: formate from 10-formyl-5,6,7,8-tetrahydrofolate
Step 1 of 1: formyltetrahydrofolate deformylase (EC 3.5.1.10). Genes: purU (APR42_01040, A0A0Q9ZBQ7)
  (6R)-10-formyltetrahydrofolate + H2O = (6S)-5,6,7,8-tetrahydrofolate + formate + H(+) [RHEA:19833]
